Nucleotide excision repair - Corynebacterium gottingense
KEGG pathway cgoi03420
Organism: Corynebacterium gottingense (Prokaryotes > Bacteria > Actinomycetota > Corynebacterium)
The steps and any description are KEGG's general ones. This genome's genes are matched to them by orthology.
Only part of this genome's gene assignments is listed here.
Class: Genetic Information Processing > Replication and repair

Genes:
* ligA (CGOTT_05035): DNA ligase [K01972; EC 6.5.1.2]
* polA (CGOTT_05425): DNA polymerase I [K02335; EC 2.7.7.7]
* uvrD2 (CGOTT_02955): ATP-dependent DNA helicase UvrD1 [K03657; EC 5.6.2.4]
* uvrD3 (CGOTT_02970): ATP-dependent DNA helicase UvrD2 [K03657; EC 5.6.2.4]
* uvrD4 (CGOTT_03510): ATP-dependent DNA helicase UvrD1 [K03657; EC 5.6.2.4]
* uvrA1 (CGOTT_05515): excinuclease ABC subunit A [K03701]
* uvrA2 (CGOTT_07585): excinuclease ABC subunit A [K03701]
* uvrB1 (CGOTT_05485): excinuclease ABC subunit B [K03702]
* uvrC (CGOTT_06270): excinuclease ABC subunit C [K03703]
* mfd (CGOTT_03980): Transcription-repair-coupling factor [K03723; EC 5.6.2.4]
* CGOTT_03255: Type III restriction enzyme, res subunit [K10843; EC 5.6.2.4]
